One subsystem of EMBL GEMs Desulfuromonas thiophila DSM 8987, a genome-scale metabolic model of Desulfuromonas thiophila DSM 8987: 4 reactions and 1 gene.
The model file names no subsystems; reactions are grouped by the subsystem or pathway that their identifiers have in BiGG, VMH, KEGG or MetaCyc, so a group may be only a fragment of its pathway.

1. Acetyl CoA C acyltransferase  decanoyl CoA, EC 2.3.1.16
   Acetyl-CoA + Decanoyl CoA <-> 3-Oxododecanoyl-CoA + CoA  (cytosol)

2. Acetyl CoA C acyltransferase  dodecanoyl CoA
   Acetyl-CoA + Dodecanoyl CoA n C120CoA <-> 3-Oxotetradecanoyl-CoA + CoA  (cytosol)

3. Acyl CoA dehydrogenase  decanoyl CoA, EC 1.1.1, 1.3.99.3
   NAD+ + Decanoyl CoA <-> Trans-Dec-2-enoyl-CoA + H+ + NADH  (cytosol)
   Genes: WP_092077669.1

4. Acyl CoA dehydrogenase  dodecanoyl CoA
   NAD+ + Dodecanoyl CoA n C120CoA <-> H+ + NADH + Trans Dodec 2 enoyl CoA  (cytosol)
   Genes: WP_092077669.1

Subsystem: Lipids